RNA biosynthesis > RNA polymerase III-dependent transcription > TFIIIf transcription factor heterodimer
Setaria viridis, MapMan bin assignment (PLAZA 5.0)

Identifier: 15.4.6
Parent bin: RNA biosynthesis > RNA polymerase III-dependent transcription
Child terms with annotated genes: RNA biosynthesis > RNA polymerase III-dependent transcription > TFIIIf transcription factor heterodimer > small subunit (1); RNA biosynthesis > RNA polymerase III-dependent transcription > TFIIIf transcription factor heterodimer > large subunit (4)

RNA biosynthesis > RNA polymerase III-dependent transcription > TFIIIf transcription factor heterodimer > small subunit (1):
LOC117860526

RNA biosynthesis > RNA polymerase III-dependent transcription > TFIIIf transcription factor heterodimer > large subunit (4):
LOC117852157, LOC117856685, LOC117863332, LOC117863864
